D-alanine biosynthesis in Acinetobacter tianfuensis

Class: Amino-acid biosynthesis. Proteins placed by automatic annotation (unreviewed entries).

Sub-pathway: D-alanine from L-alanine
Step 1 of 1: alanine racemase (EC 5.1.1.1). Genes: alr (D7V32_01900, A0A3A8EYT8)
  L-alanine = D-alanine [RHEA:20249]
